Cell division > DNA replication > preinitiation > MCM replicative DNA helicase complex > component MCM7
Arabidopsis thaliana, MapMan bin assignment (MapMan store resource 532)

Identifier: 13.1.1.2.6
Parent bin: Cell division > DNA replication > preinitiation > MCM replicative DNA helicase complex

Genes assigned to this bin (1):
- PRL (Minichromosome maintenance (MCM2/3/5) family protein)
